Organism: Deinococcus humi. Proteins placed by automatic annotation (unreviewed entries).

Member: phosphopentomutase (EC 5.4.2.7). Genes: deoB (HNQ08_003392, A0A7W8JZ04)
  2-deoxy-alpha-D-ribose 1-phosphate = 2-deoxy-D-ribose 5-phosphate [RHEA:27658]
  alpha-D-ribose 1-phosphate = D-ribose 5-phosphate [RHEA:18793]

Pathway: 5-phospho-alpha-D-ribose 1-diphosphate biosynthesis (metabolic intermediate biosynthesis) in Deinococcus humi.
